Succinyl-CoA degradation in Pleomassaria siparia CBS 279.74

Class: Ketone metabolism. Proteins placed by automatic annotation (unreviewed entries).

Sub-pathway: acetoacetyl-CoA from succinyl-CoA
Step 1 of 1: 3-oxoacid CoA-transferase (EC 2.8.3.5). Genes: K504DRAFT_410242 (A0A6G1K5Q8), K504DRAFT_480405 (A0A6G1KES9), K504DRAFT_529189 (A0A6G1KQ23)
  a 3-oxo acid + succinyl-CoA = a 3-oxoacyl-CoA + succinate [RHEA:24564]
